One subsystem of EMBL GEMs Sphingomonas koreensis ABOJV, a genome-scale metabolic model of Sphingomonas koreensis ABOJV: 19 reactions and 22 genes.
The model file names no subsystems; reactions are grouped by the subsystem or pathway that their identifiers have in BiGG, VMH, KEGG or MetaCyc, so a group may be only a fragment of its pathway.

reaction | equation | compartment | EC | gene rule | PMID
3-deoxy-D-arabino-heptulosonate 7-phosphate synthetase | D-Erythrose 4-phosphate + H2O + Phosphoenolpyruvate => 2-Dehydro-3-deoxy-D-arabino-heptonate 7-phosphate + Phosphate | cytosol | 2.5.1.54 | WP_075152115.1 | -
3-dehydroquinate synthase | 2-Dehydro-3-deoxy-D-arabino-heptonate 7-phosphate => 3-Dehydroquinate + Phosphate | cytosol | 4.2.3.4 | BRX40_RS18675 or aroB | -
3-dehydroquinate dehydratase, irreversible | 3-Dehydroquinate => 3-Dehydroshikimate + H2O | cytosol | 4.2.1.10 | aroQ | -
Shikimate dehydrogenase | 3-Dehydroshikimate + H+ + NADPH <=> NADP+ + Shikimate | cytosol | 1.1.1.282 | BRX40_RS03655 | -
Shikimate kinase | ATP + Shikimate => ADP + H+ + Shikimate 5-phosphate | cytosol | 2.7.1.71 | BRX40_RS18675 | -
3-phosphoshikimate 1-carboxyvinyltransferase | Phosphoenolpyruvate + Shikimate 5-phosphate <=> 5-O-(1-Carboxyvinyl)-3-phosphoshikimate + Phosphate | cytosol | 2.5.1.19 | aroA | -
Chorismate synthase | 5-O-(1-Carboxyvinyl)-3-phosphoshikimate => Chorismate + Phosphate | cytosol | 4.2.3.5 | aroC | -
Anthranilate synthase | Chorismate + L-Glutamine => Anthranilate + L-Glutamate + H+ + Pyruvate | cytosol | 4.1.3.27 | BRX40_RS10205 and BRX40_RS14680 | -
Anthranilate phosphoribosyltransferase | Anthranilate + 5-Phospho-alpha-D-ribose 1-diphosphate => Diphosphate + N-(5-Phospho-D-ribosyl)anthranilate | cytosol | 2.4.2.18 | WP_083629517.1 | -
Phosphoribosylanthranilate isomerase (irreversible) | N-(5-Phospho-D-ribosyl)anthranilate => 1-(2-Carboxyphenylamino)-1-deoxy-D-ribulose 5-phosphate | cytosol | 5.3.1.24 | BRX40_RS14580 | -
Indole-3-glycerol-phosphate synthase | 1-(2-Carboxyphenylamino)-1-deoxy-D-ribulose 5-phosphate + H+ => C'-(3-Indolyl)-glycerol 3-phosphate + CO2 + H2O | cytosol | 4.1.1.48 | trpC | -
Tryptophan synthase (indoleglycerol phosphate) | C'-(3-Indolyl)-glycerol 3-phosphate + L-Serine => Glyceraldehyde 3-phosphate + H2O + L-Tryptophan | cytosol | 4.2.1.20 | trpB and trpA | -
Tryptophan synthase (indoleglycerol phosphate) | C'-(3-Indolyl)-glycerol 3-phosphate => Glyceraldehyde 3-phosphate + Indole | cytosol | 4.2.1.20 | trpA | -
Tryptophan synthase (indole) | Indole + L-Serine => H2O + L-Tryptophan | cytosol | 4.2.1.20 | trpB | -
Phenylalanine transaminase | 2-Oxoglutarate + L-Phenylalanine <=> L-Glutamate + Phenylpyruvate | cytosol | 2.6.1.9 | pdxR or BRX40_RS03810 or hisC or BRX40_RS06680 or hisH | -
Tyrosine transaminase | 2-Oxoglutarate + L-Tyrosine <=> 3-(4-Hydroxyphenyl)pyruvate + L-Glutamate | cytosol | 2.6.1.1, 2.6.1.5, 2.6.1.57 | pdxR or BRX40_RS03810 or hisC or BRX40_RS06680 or hisH | -
Chorismate mutase | Chorismate => Prephenate | cytosol | 5.4.99.5 | BRX40_RS03285 | -
Prephenate dehydrogenase | NAD+ + Prephenate => 3-(4-Hydroxyphenyl)pyruvate + CO2 + NADH | cytosol | 1.3.1.12 | BRX40_RS04165 or BRX40_RS03285 or aroA | -
Prephenate dehydratase | H+ + Prephenate => CO2 + H2O + Phenylpyruvate | cytosol | 4.2.1.91 | BRX40_RS04020 | -

Subsystem: Tyrosine, Tryptophan, and Phenylalanine Metabolism